MapMan bin: Amino acid metabolism > degradation > gamma-aminobutyrate (GABA) > succinate formation > NAD-dependent succinic semialdehyde dehydrogenase
Species: Triticum aestivum
Database: MapMan bin assignment (PLAZA 5.0)
Identifier: 4.2.2.2.1
Parent bin: Amino acid metabolism > degradation > gamma-aminobutyrate (GABA) > succinate formation

Genes assigned to this bin (3):
- LOC123144134 (succinate-semialdehyde dehydrogenase, mitochondrial)
- LOC123132549 (succinate-semialdehyde dehydrogenase, mitochondrial)
- LOC123136622 (succinate-semialdehyde dehydrogenase, mitochondrial)
